Nucleotide salvage pathway in Bacillus andreraoultii KW 12
Subsystem of AGORA2 Bacillus andreraoultii KW 12, a genome-scale metabolic model of Bacillus andreraoultii KW 12, version 2.01. It holds 4 reactions and 4 genes.

reaction | equation | compartment | EC | gene rule | PMID
Adenine Phosphoribosyltransferase | Adenine + 5-Phospho-alpha-D-ribose 1-diphosphate => AMP + Diphosphate | cytosol | 2.4.2.7, 2.4.2.8 | BN1078_RS11415 | -
Guanine Phosphoribosyltransferase | Guanine + 5-Phospho-alpha-D-ribose 1-diphosphate => GMP + Diphosphate | cytosol | 2.4.2.22, 2.4.2.7, 2.4.2.8 | BN1078_RS00380 | -
Hypoxanthine Phosphoribosyltransferase (Hypoxanthine) | Hypoxanthine + 5-Phospho-alpha-D-ribose 1-diphosphate => IMP + Diphosphate | cytosol | 2.4.2.8 | BN1078_RS00380 | -
uracil phosphoribosyltransferase | 5-Phospho-alpha-D-ribose 1-diphosphate + uracil => Diphosphate + UMP | cytosol | 2.4.2.9 | BN1078_RS16470 and (BN1078_RS06880 or BN1078_RS16470) | -